Organism: Streptomyces hainanensis. Proteins placed by automatic annotation (unreviewed entries).

Other members. Genes: E1283_14970 (A0A4R4TB54)

Pathway: L-arabinan degradation (glycan metabolism) in Streptomyces hainanensis.
